Organism: Trinickia violacea. Proteins placed by automatic annotation (unreviewed entries).

Member: tRNA (guanine(46)-N(7))-methyltransferase (EC 2.1.1.33). Genes: trmB (FAZ95_17010, A0A4P8IP05)
  guanosine(46) in tRNA + S-adenosyl-L-methionine = N(7)-methylguanosine(46) in tRNA + S-adenosyl-L-homocysteine [RHEA:42708]

Pathway: N(7)-methylguanine-tRNA biosynthesis (trna modification) in Trinickia violacea.
